MapMan bin: External stimuli response > symbiont > symbiosis signalling pathway > ubiquitin E3 ligase (CERBERUS/LIN)
Species: Acer truncatum
Database: MapMan bin assignment (PLAZA 5.0)
Identifier: 26.10.1.9
Parent bin: External stimuli response > symbiont > symbiosis signalling pathway

Genes assigned to this bin (2):
- Atru.chr7.1378
- Atru.chr8.2562
